# Virion - Rotavirus - Numida meleagris (helmeted guineafowl)
KEGG pathway nmel03271
Organism: Numida meleagris (helmeted guineafowl) (Eukaryotes > Animals > Birds > Galliformes)
Projected from a reference pathway through KEGG orthologs, so not all of it need apply to this organism.
Class: Genetic Information Processing > Information processing in viruses

## Genes
- ITGA2 (110389638): integrin alpha-2 isoform X1 [K06481]
- ITGB1 (110393676): integrin beta-1 isoform X1 [K05719]
